One subsystem of EMBL GEMs Brevefilum fermentans, a genome-scale metabolic model of Brevefilum fermentans: 5 reactions and 5 genes.
The model file names no subsystems; reactions are grouped by the subsystem or pathway that their identifiers have in BiGG, VMH, KEGG or MetaCyc, so a group may be only a fragment of its pathway.

1. L-allo-threonine dehydrogenase, EC 1.1.1.381
   L-Allo-threonine + NADP+ <-> L-2-Amino-3-oxobutanoate + H+ + NADPH  (cytosol)

2. Homoserine dehydrogenase (NADPH), EC 1.1.1.3
   L-Homoserine + NADP+ <-> L-Aspartate 4-semialdehyde + H+ + NADPH  (cytosol)
   Genes: WP_087863034.1

3. Succinyl-diaminopimelate desuccinylase, EC 3.5.1.18
   H2O + N-Succinyl-LL-2,6-diaminoheptanedioate -> LL-2,6-Diaminoheptanedioate + Succinate  (cytosol)
   Genes: WP_087861129.1 or WP_087861553.1

4. Succinyldiaminopimelate transaminase, EC 2.6.1.17
   2-Oxoglutarate + N-Succinyl-LL-2,6-diaminoheptanedioate <-> L-Glutamate + N-Succinyl-2-L-amino-6-oxoheptanedioate  (cytosol)
   Genes: WP_087862174.1

5. Tetrahydrodipicolinate succinylase, EC 2.3.1.117
   H2O + Succinyl-CoA + 2,3,4,5-Tetrahydrodipicolinate -> CoA + N-Succinyl-2-L-amino-6-oxoheptanedioate  (cytosol)
   Genes: WP_087861362.1

Genes: WP_087863034.1, WP_087861129.1, WP_087861553.1, WP_087862174.1, WP_087861362.1

Subsystem: Threonine and Lysine Metabolism